Clusters of the STRING functional association network
Organism: Enterobacter ludwigii

Xenobiotic transmembrane transporter activity, and Suppression of phagosomal maturation: hsrA, GCA_900068845_01250, GCA_900068845_01271, GCA_900068845_01422, GCA_900068845_01596, yebQ, GCA_900068845_01657, GCA_900068845_02112, GCA_900068845_02113, GCA_900068845_02114, GCA_900068845_02322, GCA_900068845_02323, mprA, emrA, emrB, GCA_900068845_02685, GCA_900068845_02686, GCA_900068845_02816, GCA_900068845_02817, GCA_900068845_03151, GCA_900068845_04084, GCA_900068845_04085, GCA_900068845_04577
Suppression of phagosomal maturation, and Xenobiotic export from cell: hsrA, GCA_900068845_01250, GCA_900068845_01271, GCA_900068845_01422, GCA_900068845_01596, yebQ, GCA_900068845_01657, GCA_900068845_02322, GCA_900068845_02323, mprA, emrA, emrB, GCA_900068845_02685, GCA_900068845_02686, GCA_900068845_02816, GCA_900068845_02817, GCA_900068845_03151, GCA_900068845_04577
Mixed, incl. Drug resistance transporter EmrB-like, and Xenobiotic transmembrane transporter activity: hsrA, GCA_900068845_01250, GCA_900068845_01271, GCA_900068845_01422, yebQ, GCA_900068845_01657, GCA_900068845_02322, GCA_900068845_02323, mprA, emrA, emrB, GCA_900068845_04577
Xenobiotic transmembrane transporter activity, and Suppression of phagosomal maturation: GCA_900068845_01250, GCA_900068845_01271, yebQ, GCA_900068845_02322, GCA_900068845_02323, GCA_900068845_04577
Mixed, incl. Bacterial nucleoid, and AMP nucleosidase activity: amn, yxjG, GCA_900068845_04280, GCA_900068845_04281, GCA_900068845_04530, GCA_900068845_04531, GCA_900068845_04532, GCA_900068845_04533
Mixed, incl. dUTPase, and Flavoprotein: mutM, GCA_900068845_04627, coaBC, dut, slmA
Mostly uncharacterized, incl. Aromatic acid exporter family member 1, and Anchored component of membrane: GCA_900068845_00224, GCA_900068845_00225, GCA_900068845_00228, mltB, GCA_900068845_00728, GCA_900068845_00862, GCA_900068845_01132, GCA_900068845_02684, GCA_900068845_02869, GCA_900068845_03331, GCA_900068845_03332, GCA_900068845_03333, GCA_900068845_03797, GCA_900068845_04329, GCA_900068845_04469, GCA_900068845_04470
Mixed, incl. Anchored component of membrane, and Protein of unknown function (DUF1176): GCA_900068845_00224, GCA_900068845_00225, GCA_900068845_00228, mltB, GCA_900068845_00728, GCA_900068845_01132, GCA_900068845_02684, GCA_900068845_02869, GCA_900068845_03797, GCA_900068845_04329
Mixed, incl. Anchored component of membrane, and Uncharacterised protein family (UPF0149): mltB, GCA_900068845_00728, GCA_900068845_02684, GCA_900068845_03797, GCA_900068845_04329
Mixed, incl. Asp/Glu/Hydantoin racemase, and Protein serine kinase activity: GCA_900068845_00862, GCA_900068845_03331, GCA_900068845_03332, GCA_900068845_03333, GCA_900068845_04469, GCA_900068845_04470
Mixed, incl. Bacterial microcompartment, and Glycine radical: GCA_900068845_00255, nrdD, GCA_900068845_00257, mdtJ, GCA_900068845_01104, GCA_900068845_01443, GCA_900068845_01444, GCA_900068845_01445, grcA, GCA_900068845_02508, GCA_900068845_02509, GCA_900068845_02510, GCA_900068845_02511, GCA_900068845_02512, GCA_900068845_02513, GCA_900068845_02514, GCA_900068845_02515, GCA_900068845_02516, GCA_900068845_02517, GCA_900068845_02518, GCA_900068845_02519, GCA_900068845_02520, GCA_900068845_03138, GCA_900068845_03139, GCA_900068845_03140, pflA, pflB, focA, GCA_900068845_03813, GCA_900068845_03814, wrbA, ymdF, GCA_900068845_03817
Mixed, incl. Bacterial microcompartment, and Glycine radical: GCA_900068845_00255, nrdD, GCA_900068845_00257, mdtJ, GCA_900068845_01104, grcA, GCA_900068845_02508, GCA_900068845_02509, GCA_900068845_02510, GCA_900068845_02511, GCA_900068845_02512, GCA_900068845_02513, GCA_900068845_02514, GCA_900068845_02515, GCA_900068845_02516, GCA_900068845_02517, GCA_900068845_02518, GCA_900068845_02519, GCA_900068845_02520, pflA, pflB, focA
Bacterial microcompartment, and Pyruvate formate lyase-like: GCA_900068845_02509, GCA_900068845_02510, GCA_900068845_02511, GCA_900068845_02512, GCA_900068845_02513, GCA_900068845_02514, GCA_900068845_02515, GCA_900068845_02516, GCA_900068845_02517, GCA_900068845_02518, GCA_900068845_02519, GCA_900068845_02520
Mixed, incl. Glycol catabolic process, and Pyruvate formate lyase-like: GCA_900068845_02511, GCA_900068845_02512, GCA_900068845_02513, GCA_900068845_02514, GCA_900068845_02515, GCA_900068845_02517
Glycine radical domain, and Glycyl-radical enzyme activating activity: GCA_900068845_00255, nrdD, GCA_900068845_00257, grcA, pflA, pflB, focA
Mixed, incl. DNA synthesis involved in DNA repair, and rRNA (adenine) methyltransferase activity: djlA, surA, GCA_900068845_00137, rsmA, GCA_900068845_00139, apaH, GCA_900068845_02437, GCA_900068845_02439, GCA_900068845_02440, hisS, GCA_900068845_02443, GCA_900068845_02444, rlmN, GCA_900068845_03445, ppiB, GCA_900068845_03448
Mixed, incl. NADPH dehydrogenase (quinone) activity, and Aldehyde dehydrogenase [NAD(P)+] activity: GCA_900068845_03813, GCA_900068845_03814, wrbA, ymdF, GCA_900068845_03817
Mixed, incl. ADP binding, and Malate:quinone oxidoreductase (Mqo): GCA_900068845_01286, GCA_900068845_02879, aroH, ydiA, GCA_900068845_04112
Mixed, incl. SurA N-terminal domain, and Metallo-dependent phosphatase-like: surA, GCA_900068845_00137, rsmA, GCA_900068845_00139, apaH
Mixed, incl. Response to osmotic stress, and DUF883 N-terminal domain: GCA_900068845_00657, yraP, GCA_900068845_01100, GCA_900068845_01101, rsmI, yqjG, yqjF, GCA_900068845_01107, GCA_900068845_01108, GCA_900068845_01109, GCA_900068845_01110, GCA_900068845_01111, yqjA, GCA_900068845_01227, EcWSU1_00588, GCA_900068845_01229, GCA_900068845_01230, GCA_900068845_01547, GCA_900068845_01738, elaB, GCA_900068845_02151, GCA_900068845_02152, GCA_900068845_02665, GCA_900068845_02892, GCA_900068845_02893
Mixed, incl. Bacterial OsmY and nodulation domain, and BON domain: GCA_900068845_00657, yraP, GCA_900068845_01100, GCA_900068845_01101, rsmI, GCA_900068845_01227, EcWSU1_00588, GCA_900068845_01229, GCA_900068845_01230, GCA_900068845_01547, GCA_900068845_01738
Mixed, incl. Response to osmotic stress, and Patatin-like phospholipase: GCA_900068845_01227, EcWSU1_00588, GCA_900068845_01229, GCA_900068845_01230, GCA_900068845_01547, GCA_900068845_01738
Mixed, incl. rRNA 2-O-methylation, and Bacterial OsmY and nodulation domain: GCA_900068845_00657, yraP, GCA_900068845_01100, GCA_900068845_01101, rsmI
Mixed, incl. DUF883 N-terminal domain, and DedA family: yqjG, yqjF, GCA_900068845_01107, GCA_900068845_01108, GCA_900068845_01109, GCA_900068845_01110, GCA_900068845_01111, yqjA, elaB, GCA_900068845_02151, GCA_900068845_02152, GCA_900068845_02665
Mixed, incl. DedA family, and Regulation of phosphorylation: GCA_900068845_01107, GCA_900068845_01108, GCA_900068845_01109, GCA_900068845_01110, GCA_900068845_01111, yqjA
Mostly uncharacterized, incl. YceI-like domain, and Glutathione metabolic process: GCA_900068845_00203, GCA_900068845_00206, GCA_900068845_00848, GCA_900068845_01308, speC, GCA_900068845_01709, GCA_900068845_01710, GCA_900068845_03159, yceI, GCA_900068845_03877, GCA_900068845_03878, GCA_900068845_03879, GCA_900068845_03880, GCA_900068845_03881, pyrC, GCA_900068845_03883, GCA_900068845_03884, GCA_900068845_03885, rimJ, GCA_900068845_03887, GCA_900068845_03888, gloA, nemA, GCA_900068845_04142, GCA_900068845_04143, GCA_900068845_04145, GCA_900068845_04147, GCA_900068845_04158, dtpA, GCA_900068845_04224
Mostly uncharacterized, incl. Sulfatase, and Nickel: GCA_900068845_00203, GCA_900068845_00206, GCA_900068845_00848, GCA_900068845_01308, speC, GCA_900068845_01709, GCA_900068845_01710, GCA_900068845_03159, gloA, nemA, GCA_900068845_04142, GCA_900068845_04143, GCA_900068845_04145, GCA_900068845_04147, GCA_900068845_04158, dtpA
Mixed, incl. Sulfatase, and Nickel: GCA_900068845_00203, GCA_900068845_00206, GCA_900068845_00848, GCA_900068845_03159, gloA, nemA, GCA_900068845_04142, GCA_900068845_04143, GCA_900068845_04145, GCA_900068845_04147
Mixed, incl. Nickel, and Tetracyclin repressor-like, C-terminal domain: gloA, nemA, GCA_900068845_04142, GCA_900068845_04143, GCA_900068845_04145
Mixed, incl. Tripeptide transport, and Orn/Lys/Arg decarboxylase, C-terminal: GCA_900068845_01308, speC, GCA_900068845_01709, GCA_900068845_01710, GCA_900068845_04158, dtpA
Mixed, incl. YceI-like domain, and DinI-like family: yceI, GCA_900068845_03877, GCA_900068845_03878, GCA_900068845_03879, GCA_900068845_03880, GCA_900068845_03881, pyrC, GCA_900068845_03883, GCA_900068845_03884, GCA_900068845_03885, rimJ, GCA_900068845_03887, GCA_900068845_03888, GCA_900068845_04224
Mixed, incl. DinI-like family, and Amidohydrolase-related: GCA_900068845_03881, pyrC, GCA_900068845_03883, GCA_900068845_03884, GCA_900068845_03885
Mixed, incl. YceI-like domain, and Prokaryotic cytochrome b561: yceI, GCA_900068845_03877, GCA_900068845_03878, GCA_900068845_03879, GCA_900068845_03880, GCA_900068845_04224
Mixed, incl. TerD domain, and Tellurite resistance protein TerB: GCA_900068845_03456, GCA_900068845_03457, GCA_900068845_03458, GCA_900068845_03459, GCA_900068845_03460, GCA_900068845_03461, GCA_900068845_03462, GCA_900068845_03463, GCA_900068845_03465, GCA_900068845_03467
Mixed, incl. Nucleoside salvage, and Ribonucleoprotein complex: GCA_900068845_03456, GCA_900068845_03457, GCA_900068845_03458, GCA_900068845_03459, GCA_900068845_03460
Mixed, incl. Calcium ion binding, and Autotransporter beta-domain: GCA_900068845_00191, GCA_900068845_00192, GCA_900068845_00193, GCA_900068845_00194, GCA_900068845_00195, GCA_900068845_00349, GCA_900068845_00428, GCA_900068845_00463, GCA_900068845_00464, GCA_900068845_00665, GCA_900068845_00710, GCA_900068845_00895, GCA_900068845_01080, GCA_900068845_01081, GCA_900068845_01136, GCA_900068845_01137, GCA_900068845_01138, GCA_900068845_01181, GCA_900068845_01182, GCA_900068845_01183, GCA_900068845_01333, GCA_900068845_01334, GCA_900068845_01335, GCA_900068845_01336, GCA_900068845_01810, GCA_900068845_01991, GCA_900068845_02031, GCA_900068845_02117, GCA_900068845_02135, GCA_900068845_02136, GCA_900068845_02137, GCA_900068845_02234, GCA_900068845_02235, GCA_900068845_02236, GCA_900068845_02237, GCA_900068845_02238, GCA_900068845_02239, GCA_900068845_02240, GCA_900068845_02499, GCA_900068845_02765, GCA_900068845_02766, GCA_900068845_02790, GCA_900068845_02925, GCA_900068845_03011, GCA_900068845_03098, GCA_900068845_03103, GCA_900068845_03812, GCA_900068845_03863, GCA_900068845_03866, GCA_900068845_03974, GCA_900068845_04074, GCA_900068845_04548, GCA_900068845_04549
Mixed, incl. Calcium ion binding, and TonB dependent receptor: GCA_900068845_00191, GCA_900068845_00192, GCA_900068845_00193, GCA_900068845_00194, GCA_900068845_00195, GCA_900068845_00349, GCA_900068845_00428, GCA_900068845_00463, GCA_900068845_00665, GCA_900068845_00710, GCA_900068845_01136, GCA_900068845_01137, GCA_900068845_01138, GCA_900068845_01181, GCA_900068845_01182, GCA_900068845_01183, GCA_900068845_01333, GCA_900068845_01334, GCA_900068845_01335, GCA_900068845_01336, GCA_900068845_01991, GCA_900068845_02031, GCA_900068845_02117, GCA_900068845_02135, GCA_900068845_02136, GCA_900068845_02137, GCA_900068845_02234, GCA_900068845_02235, GCA_900068845_02236, GCA_900068845_02237, GCA_900068845_02238, GCA_900068845_02239, GCA_900068845_02240, GCA_900068845_02499, GCA_900068845_02925, GCA_900068845_03098, GCA_900068845_03103, GCA_900068845_03812, GCA_900068845_03863, GCA_900068845_03866, GCA_900068845_03974, GCA_900068845_04074, GCA_900068845_04548, GCA_900068845_04549
Mixed, incl. Calcium ion binding, and TonB dependent receptor: GCA_900068845_00191, GCA_900068845_00192, GCA_900068845_00193, GCA_900068845_00194, GCA_900068845_00195, GCA_900068845_00349, GCA_900068845_00428, GCA_900068845_00463, GCA_900068845_00665, GCA_900068845_00710, GCA_900068845_01136, GCA_900068845_01137, GCA_900068845_01138, GCA_900068845_01181, GCA_900068845_01182, GCA_900068845_01183, GCA_900068845_01333, GCA_900068845_01334, GCA_900068845_01335, GCA_900068845_01336, GCA_900068845_01991, GCA_900068845_02031, GCA_900068845_02117, GCA_900068845_02135, GCA_900068845_02136, GCA_900068845_02137, GCA_900068845_02499, GCA_900068845_02925, GCA_900068845_03098, GCA_900068845_03103, GCA_900068845_03812, GCA_900068845_03863, GCA_900068845_03866, GCA_900068845_03974, GCA_900068845_04074, GCA_900068845_04548, GCA_900068845_04549
Mixed, incl. Calcium ion binding, and ABC transporter transmembrane region: GCA_900068845_00191, GCA_900068845_00192, GCA_900068845_00193, GCA_900068845_00194, GCA_900068845_00195, GCA_900068845_00349, GCA_900068845_00428, GCA_900068845_00463, GCA_900068845_00665, GCA_900068845_01136, GCA_900068845_01137, GCA_900068845_01138, GCA_900068845_01181, GCA_900068845_01182, GCA_900068845_01183, GCA_900068845_01333, GCA_900068845_01334, GCA_900068845_01335, GCA_900068845_01336, GCA_900068845_01991, GCA_900068845_02031, GCA_900068845_02135, GCA_900068845_02136, GCA_900068845_02137, GCA_900068845_02925, GCA_900068845_03098, GCA_900068845_03812, GCA_900068845_03863, GCA_900068845_03866, GCA_900068845_03974
Mixed, incl. Calcium ion binding, and ABC transporter transmembrane region: GCA_900068845_00191, GCA_900068845_00192, GCA_900068845_00193, GCA_900068845_00194, GCA_900068845_00195, GCA_900068845_00665, GCA_900068845_01136, GCA_900068845_01137, GCA_900068845_01138, GCA_900068845_01181, GCA_900068845_01182, GCA_900068845_01183, GCA_900068845_01333, GCA_900068845_01334, GCA_900068845_01335, GCA_900068845_01336, GCA_900068845_01991, GCA_900068845_02135, GCA_900068845_02136, GCA_900068845_02137, GCA_900068845_02925, GCA_900068845_03812, GCA_900068845_03863, GCA_900068845_03974
